Tpst1
Organism: Mus musculus (translated from human by orthology)
Evidence: text mining, prediction, high-throughput screens or automatic expansion of pathway diagrams; not curated as such by hand
Identifier: O70281
Protein name: Protein-tyrosine sulfotransferase 1

Text-mined or predicted regulation:
- Transcription factors without a cited paper, each regulates transcription of Tpst1: Cbx2, Nfe2l1, Tp73 [ReMap, DoRothEA confidence D]; Cebpa, Ctcf, E2f1, E2f4, Esr1, Ets1, Fos, Foxa1, Gata2, Gata3, Hnf4a, Tfap2c [PAZAR, DoRothEA confidence D]; Ep300 [ENCODE-distal]; Pax5 [ENCODE-proximal]; Stat1 [ARACNe-GTEx, PAZAR, DoRothEA confidence D]